D-glycero-D-manno-heptose 7-phosphate biosynthesis in Candidatus Methylomirabilis limnetica

Class: Carbohydrate biosynthesis. Proteins placed by automatic annotation (unreviewed entries).

Sub-pathway: D-glycero-alpha-D-manno-heptose 7-phosphate and D-glycero-beta-D-manno-heptose 7-phosphate from sedoheptulose 7-phosphate
Step 1 of 1: D-sedoheptulose-7-phosphate isomerase (EC 5.3.1.28). Genes: gmhA (CLG94_05560, A0A2T4TYD9)
  2 D-sedoheptulose 7-phosphate = D-glycero-alpha-D-manno-heptose 7-phosphate + D-glycero-beta-D-manno-heptose 7-phosphate [RHEA:27489]
